# Cell cycle organisation > DNA replication > initiation > auxiliary factor (CDC45)

Organism: Asparagus officinalis
Source: MapMan bin assignment (PLAZA 5.0)

Genes assigned to this bin (1):
- evm.TU.AsparagusV1_02.1242.V1.1

Identifier: 13.2.2.1
Parent bin: Cell cycle organisation > DNA replication > initiation
